AMP biosynthesis via de novo pathway in Pseudooceanicola nitratireducens

Class: Purine metabolism. Proteins placed by automatic annotation (unreviewed entries).

Sub-pathway: AMP from IMP
Step 1 of 2: adenylosuccinate synthase (EC 6.3.4.4). Genes: purA (SAMN05421762_2430, A0A1I1MHT8)
  IMP + L-aspartate + GTP = N(6)-(1,2-dicarboxyethyl)-AMP + GDP + phosphate + 2 H(+) [RHEA:15753]
Step 2 of 2: adenylosuccinate lyase (EC 4.3.2.2). Genes: SAMN05421762_1768 (A0A1I1L479)
  N(6)-(1,2-dicarboxyethyl)-AMP = fumarate + AMP [RHEA:16853]
  (2S)-2-[5-amino-1-(5-phospho-beta-D-ribosyl)imidazole-4-carboxamido]succinate = 5-amino-1-(5-phospho-beta-D-ribosyl)imidazole-4-carboxamide + fumarate [RHEA:23920]
